Organism: Aerosticca soli Dysh456, genome GCF_003967035.1 (Gammaproteobacteria); 2 of 6 orthologous groups of one pathway present.

- PpsA, Phosphoenolpyruvate synthase/pyruvate phosphate dikinase (COG0574; EC 2.7.9.1;EC 2.7.9.2): ALSL_RS09790 (WP_126538724.1, 791 aa)
- SuhB, Archaeal fructose-1,6-bisphosphatase (COG0483; EC 3.1.3.11): ALSL_RS04475 (WP_126536836.1, 262 aa), ALSL_RS12620 (WP_126539581.1, 267 aa)
Not found in this genome: PckA (COG1866), PckG (COG1274), Fbp (COG0158), FbpC (COG3855)

Pathway or system: Gluconeogenesis.
